Organism: Amborella trichopoda
Source: MapMan bin assignment (PLAZA 5.0)

Genes assigned to this bin (1):
- ATR0820G225

MapMan bin: Cell wall organisation > hemicellulose > arabinogalactan > biosynthesis > beta-1,6-galactosyltransferase
Identifier: 21.2.5.1.2
Parent bin: Cell wall organisation > hemicellulose > arabinogalactan > biosynthesis
